# Chloroalkane and chloroalkene degradation - 'Nostoc azollae' 0708
KEGG pathway naz00625
Organism: 'Nostoc azollae' 0708 (Prokaryotes > Bacteria > Cyanobacteriota > Trichormus)
Derived from the reference map by orthology, which does not show that the pathway is active here.
Only part of this genome's gene assignments is listed here.
Class: Metabolism > Xenobiotics biodegradation and metabolism

[Reactions]
- Chloroacetaldehyde => Chloroacetic acid. Chloroacetaldehyde + NAD+ + H2O <=> Chloroacetic acid + NADH + H+ (R05286, EC 1.2.1.3). Catalysed by aldehyde dehydrogenase (NAD+): Aazo_2358.
- trans-3-Chloro-2-propene-1-ol => trans-3-Chloroallyl aldehyde. trans-3-Chloro-2-propene-1-ol + NAD+ <=> trans-3-Chloroallyl aldehyde + NADH + H+ (R05233, EC 1.1.1.1). Catalysed by S-(hydroxymethyl)glutathione dehydrogenase / alcohol dehydrogenase: Aazo_4639.
- trans-3-Chloroallyl aldehyde => trans-3-Chloroacrylic acid. trans-3-Chloroallyl aldehyde + H2O <=> trans-3-Chloroacrylic acid + 2 H+ (R05237, EC 1.2.1.3). Catalysed by aldehyde dehydrogenase (NAD+): Aazo_2358.
- cis-3-Chloro-2-propene-1-ol => cis-3-Chloroallyl aldehyde. cis-3-Chloro-2-propene-1-ol + NAD+ <=> cis-3-Chloroallyl aldehyde + NADH + H+ (R05234, EC 1.1.1.1). Catalysed by S-(hydroxymethyl)glutathione dehydrogenase / alcohol dehydrogenase: Aazo_4639.
- cis-3-Chloroallyl aldehyde => cis-3-Chloroacrylic acid. cis-3-Chloroallyl aldehyde + H2O <=> cis-3-Chloroacrylic acid + 2 H+ (R05238, EC 1.2.1.3). Catalysed by aldehyde dehydrogenase (NAD+): Aazo_2358.
- Acetylene => Ethylene. Acetylene + Reduced ferredoxin + 2 H+ + ATP + H2O <=> Ethylene + Oxidized ferredoxin + ADP + Orthophosphate (R05496, EC 1.18.6.1). Catalysed by nitrogenase molybdenum-iron protein alpha chain: Aazo_1353; nitrogenase iron protein NifH: Aazo_1354, Aazo_3855; nitrogenase molybdenum-iron protein beta chain: Aazo_1352.
